EMBL GEMs Cytophaga hutchinsonii ATCC 33406: Pyrimidine metabolism
Organism: Cytophaga hutchinsonii ATCC 33406
6 reactions and 4 genes.
The model file names no subsystems; reactions are grouped by the subsystem or pathway that their identifiers have in BiGG, VMH, KEGG or MetaCyc, so a group may be only a fragment of its pathway.

reaction | equation | compartment | EC | gene rule | PMID
DCMP deaminase | DCMP + H+ + H2O <-> DUMP + Ammonium | cytosol | 3.5.4.12 | WP_011585595.1 | -
DCTP deaminase | CTP + H+ + H2O -> Ammonium + UTP | cytosol | 3.5.4.13 | WP_011585385.1 | -
Pyrimidine-nucleoside phosphorylase (cytosine) | Cytosine + Alpha-D-Ribose 1-phosphate -> Cytidine + Phosphate | cytosol | 2.4.2.2 | - | -
ITP:cytidine 5'-phosphotransferase | Cytidine + ITP -> CMP + H+ + IDP | cytosol | 2.7.1.48 | WP_011583524.1 | -
Pyruvate kinase(5) | H+ + IDP + Phosphoenolpyruvate -> ITP + Pyruvate | cytosol | 2.7.1.40 | WP_011584786.1 | -
Uridine kinase (ITP:Uridine) | ITP + Uridine -> H+ + IDP + UMP | cytosol | 2.7.1.48 | WP_011583524.1 | -